# Homologous recombination - Pseudolabrys taiwanensis
KEGG pathway ptaw03440
Organism: Pseudolabrys taiwanensis (Prokaryotes > Bacteria > Alphaproteobacteria > Pseudolabrys)
The steps and any description are KEGG's general ones. This genome's genes are matched to them by orthology.
Class: Genetic Information Processing > Replication and repair

[Genes]
recJ (DW352_03720): (GenBank) single-stranded-DNA-specific exonuclease RecJ [K07462; EC 3.1.-.-]
DW352_05805: single-stranded DNA-binding protein [K03111]
DW352_17435: DNA replication/repair protein RecF [K03629]
DW352_06880: DNA repair protein RecO [K03584]
DW352_21170: recombination protein RecR [K06187]
recA (DW352_01235): (GenBank) recombinase RecA [K03553]
DW352_16000: DNA polymerase I [K02335; EC 2.7.7.7]
DW352_11205: Holliday junction branch migration protein RuvA [K03550]
DW352_11195: Holliday junction branch migration DNA helicase RuvB [K03551; EC 5.6.2.4]
DW352_11215: crossover junction endodeoxyribonuclease RuvC [K01159; EC 3.1.21.10]
DW352_05540: ATP-dependent DNA helicase RecG [K03655; EC 5.6.2.4]
DW352_06170: DNA polymerase III subunit alpha [K02337; EC 2.7.7.7]
DW352_17425: DNA polymerase III subunit beta [K02338; EC 2.7.7.7]
DW352_21160: DNA polymerase III subunit gamma/tau [K02343; EC 2.7.7.7]
DW352_19100: DNA polymerase III subunit delta [K02340; EC 2.7.7.7]
DW352_05065: DNA polymerase III subunit delta' [K02341; EC 2.7.7.7]
DW352_02015: 3'-5' exonuclease [K02342; EC 2.7.7.7]
DW352_18930: DNA polymerase III subunit epsilon [K02342; EC 2.7.7.7]
DW352_08260: DNA polymerase III subunit chi [K02339; EC 2.7.7.7]
DW352_20075: primosomal protein N' [K04066; EC 5.6.2.4]
